Glycogen biosynthesis in Bulleidia extructa W1219

Class: Glycan biosynthesis. Proteins placed by automatic annotation (unreviewed entries).

Member: glucose-1-phosphate adenylyltransferase (EC 2.7.7.27). Genes: glgC (HMPREF9013_0194, D2MNG9)
  alpha-D-glucose 1-phosphate + ATP + H(+) = ADP-alpha-D-glucose + diphosphate [RHEA:12120]
Member: starch synthase (EC 2.4.1.21). Genes: glgA (HMPREF9013_0196, D2MNH1)
  [(1->4)-alpha-D-glucosyl](n) + ADP-alpha-D-glucose = [(1->4)-alpha-D-glucosyl](n+1) + ADP + H(+) [RHEA:18189]
Other members. Genes: glgB (HMPREF9013_0192, D2MNG7)
